Organism: Pisum sativum
Source: MapMan bin assignment (PLAZA 5.0)

Genes assigned to this bin (1):
- Psat6g067760

MapMan bin: Amino acid metabolism > biosynthesis > glutamate family > glutamate-derived amino acids > ornithine > N2-acetylornithine:glutamate acetyltransferase
Identifier: 4.1.1.1.1.5
Parent bin: Amino acid metabolism > biosynthesis > glutamate family > glutamate-derived amino acids > ornithine
